Organism: Digitaria exilis
Source: MapMan bin assignment (PLAZA 5.0)

Genes assigned to this bin (6):
Dexi4B01G0009320, Dexi3B01G0034390, DexiUA01G0022230, Dexi1B01G0026350, Dexi1A01G0029110, Dexi3A01G0032970

MapMan bin: Amino acid metabolism > biosynthesis > shikimate family > shikimate pathway > shikimate kinase
Identifier: 4.1.5.1.4
Parent bin: Amino acid metabolism > biosynthesis > shikimate family > shikimate pathway
